A KEGG organism pathway
Organism: Curtobacterium sp. BH-2-1-1 (Prokaryotes > Bacteria > Actinomycetota > Curtobacterium)
Projected from a reference pathway through KEGG orthologs, so not all of it need apply to this organism.

[Reaction sequence 1 (genes listed for only part of it)]
(1) L-Glutamate => 4-Aminobutanoate. Reaction R00261. No gene is listed for this step.
(2) 4-Aminobutanoate <=> Succinate semialdehyde. 4-Aminobutanoate + 2-Oxoglutarate <=> Succinate semialdehyde + L-Glutamate (R01648, EC 2.6.1.19). Catalysed by 4-aminobutyrate aminotransferase / (S)-3-amino-2-methylpropionate transaminase / 5-aminovalerate transaminase: BJK06_07965.
(3) Succinate semialdehyde => Succinate. Succinate semialdehyde + NAD+ + H2O <=> Succinate + NADH + H+ (R00713, EC 1.2.1.16). Catalysed by succinate-semialdehyde dehydrogenase / glutarate-semialdehyde dehydrogenase: BJK06_07935, BJK06_07960. Alternatively: Succinate semialdehyde + NADP+ + H2O <=> Succinate + NADPH + H+ (R00714, EC 1.2.1.16, 1.2.1.79). Catalysed by succinate-semialdehyde dehydrogenase / glutarate-semialdehyde dehydrogenase: BJK06_07935, BJK06_07960.

[Further reactions]
- Acetoacetyl-CoA + Acetyl-CoA => (S)-3-Hydroxy-3-methylglutaryl-CoA. (S)-3-Hydroxy-3-methylglutaryl-CoA + CoA <=> Acetyl-CoA + H2O + Acetoacetyl-CoA (R01978, EC 2.3.3.10). Catalysed by hydroxymethylglutaryl-CoA synthase: BJK06_11795.
- Succinate <=> Fumarate. Quinone + Succinate <=> Hydroquinone + Fumarate (R02164, EC 1.3.5.1). Catalysed by succinate dehydrogenase flavoprotein subunit: BJK06_14300; succinate dehydrogenase iron-sulfur subunit: BJK06_14295; succinate dehydrogenase cytochrome b subunit: BJK06_14310; succinate dehydrogenase membrane anchor subunit: BJK06_14305.
- Pyruvate => (S)-2-Acetolactate. (S)-2-Acetolactate + CO2 <=> 2 Pyruvate (R00226, EC 2.2.1.6). Catalysed by acetolactate synthase I/II/III large subunit: BJK06_14850; acetolactate synthase I/III small subunit: BJK06_14855.
- Diacetyl => (S)-Acetoin. Diacetyl + NADH + H+ <=> (S)-Acetoin + NAD+ (R09078, EC 1.1.1.304). Catalysed by meso-butanediol dehydrogenase / (S,S)-butanediol dehydrogenase / diacetyl reductase: BJK06_09010.
- (S)-Acetoin <=> (S,S)-Butane-2,3-diol. (S,S)-Butane-2,3-diol + NAD+ <=> (S)-Acetoin + NADH + H+ (R03707, EC 1.1.1.76). Catalysed by meso-butanediol dehydrogenase / (S,S)-butanediol dehydrogenase / diacetyl reductase: BJK06_09010.
- (S)-3-Hydroxybutanoyl-CoA <=> Acetoacetyl-CoA. (S)-3-Hydroxybutanoyl-CoA + NADP+ <=> Acetoacetyl-CoA + NADPH + H+ (R01976, EC 1.1.1.157). Catalysed by 3-hydroxybutyryl-CoA dehydrogenase: BJK06_07775.
- meso-2,3-Butanediol <=> (R)-Acetoin. meso-2,3-Butanediol + NAD+ <=> (R)-Acetoin + NADH + H+ (R10505, EC 1.1.1.-). Catalysed by meso-butanediol dehydrogenase / (S,S)-butanediol dehydrogenase / diacetyl reductase: BJK06_09010.

This pathway is Butanoate metabolism - Curtobacterium sp. BH-2-1-1.
KEGG pathway cub00650
Class: Metabolism > Carbohydrate metabolism
